Tryptophan metabolism - Salicibibacter cibi
KEGG pathway scib00380
Organism: Salicibibacter cibi (Prokaryotes > Bacteria > Bacilli > Salicibibacter)
Projected from a reference pathway through KEGG orthologs, so not all of it need apply to this organism.
Class: Metabolism > Amino acid metabolism

## Reactions
* L-Tryptophan => L-Formylkynurenine. L-Tryptophan + Oxygen <=> L-Formylkynurenine (R00678, EC 1.13.11.11). Catalysed by tryptophan 2,3-dioxygenase: kynA (HUG20_01135).
* L-Formylkynurenine => L-Kynurenine. L-Formylkynurenine + H2O <=> Formate + L-Kynurenine (R01959, EC 3.5.1.9). Catalysed by arylformamidase: kynB (HUG20_01130).
* 3-Hydroxy-L-kynurenine => 3-Hydroxyanthranilate. 3-Hydroxy-L-kynurenine + H2O <=> 3-Hydroxyanthranilate + L-Alanine (R02668, EC 3.7.1.3). Catalysed by kynureninase: kynU (HUG20_01125).
* 3-Hydroxyanthranilate => Cinnavalininate. 2 3-Hydroxyanthranilate + 4 Oxygen <=> Cinnavalininate + 2 Superoxide + 2 Hydrogen peroxide + 2 H+ (R02670, EC 1.11.1.6). Catalysed by catalase: HUG20_05710, HUG20_09325, HUG20_12875, HUG20_12920, HUG20_16030.
* Indole-3-acetaldehyde => Indole-3-acetate. Indole-3-acetaldehyde + NAD+ + H2O <=> Indole-3-acetate + NADH + H+ (R02678, EC 1.2.1.3). Catalysed by aldehyde dehydrogenase (NAD+): HUG20_13170, HUG20_02995.
* (Indol-3-yl)acetamide => Indole-3-acetate. (Indol-3-yl)acetamide + H2O <=> Indole-3-acetate + Ammonia (R03096, EC 3.5.1.4). Catalysed by amidase: HUG20_01700, HUG20_03580, HUG20_05290.
* L-Formylkynurenine => Formylanthranilate. L-Formylkynurenine + H2O <=> Formylanthranilate + L-Alanine (R03936, EC 3.7.1.3). Catalysed by kynureninase: kynU.
* Formylanthranilate => Anthranilate. Formylanthranilate + H2O <=> Formate + Anthranilate (R00988, EC 3.5.1.9). Catalysed by arylformamidase: kynB.
* L-Kynurenine => Anthranilate. L-Kynurenine + H2O <=> Anthranilate + L-Alanine (R00987, EC 3.7.1.3). Catalysed by kynureninase: kynU.
* 2-Oxoadipate => Glutaryl-CoA. 2-Oxoadipate + CoA + NAD+ <=> Glutaryl-CoA + CO2 + NADH + H+ (R01933, EC 1.2.1.-). Catalysed by dihydrolipoyl dehydrogenase: lpdA (HUG20_07750), lpdA (HUG20_12660); 2-oxoglutarate dehydrogenase E2 component (dihydrolipoamide succinyltransferase): odhB (HUG20_08805).
* Acetoacetyl-CoA => Acetyl-CoA. 2 Acetyl-CoA <=> CoA + Acetoacetyl-CoA (R00238, EC 2.3.1.9). Catalysed by acetyl-CoA C-acetyltransferase: HUG20_09510, HUG20_10445, HUG20_10555, HUG20_10595, HUG20_10630, HUG20_11705, HUG20_11895, HUG20_18330.
* 5-Hydroxy-N-formylkynurenine => 5-Hydroxykynurenine. 5-Hydroxy-N-formylkynurenine + H2O <=> 5-Hydroxykynurenine + Formate (R04911, EC 3.5.1.9). Catalysed by arylformamidase: kynB.
* 5-Hydroxyindoleacetaldehyde => 5-Hydroxyindoleacetate. 5-Hydroxyindoleacetaldehyde + NAD+ + H2O <=> 5-Hydroxyindoleacetate + H+ + NADH (R04903, EC 1.2.1.3). Catalysed by aldehyde dehydrogenase (NAD+): HUG20_13170, HUG20_02995.
